Coenzyme F420 biosynthesis in Blastococcus colisei

Class: Cofactor biosynthesis. Proteins placed by automatic annotation (unreviewed entries).

Member: phosphoenolpyruvate guanylyltransferase (EC 2.7.7.105). Genes: fbiD (FHU33_1190, A0A543PCJ4)
  phosphoenolpyruvate + GTP + H(+) = enolpyruvoyl-2-diphospho-5'-guanosine + diphosphate [RHEA:30519]
